A KEGG organism pathway
Organism: Pyruvatibacter mobilis (Prokaryotes > Bacteria > Alphaproteobacteria > Pyruvatibacter)
Genes are placed on KEGG's reference pathway by orthology. The organism may not use every step.

[Genes]
- mutS (HG718_13270): DNA mismatch repair protein MutS [K03555]
- mutL (HG718_10435): DNA mismatch repair endonuclease MutL [K03572]
- HG718_03310: UvrD-helicase domain-containing protein [K03657; EC 5.6.2.4]
- HG718_10370: exodeoxyribonuclease VII large subunit [K03601; EC 3.1.11.6]
- HG718_09750: exodeoxyribonuclease VII small subunit [K03602; EC 3.1.11.6]
- recJ (HG718_06080): single-stranded-DNA-specific exonuclease RecJ [K07462; EC 3.1.-.-]
- HG718_06610: single-stranded DNA-binding protein [K03111]
- dnaE (HG718_07605): DNA polymerase III subunit alpha [K02337; EC 2.7.7.7]
- HG718_12945: DNA polymerase III subunit beta [K02338; EC 2.7.7.7]
- HG718_12565: DNA polymerase III subunit gamma/tau [K02343; EC 2.7.7.7]
- HG718_13595: DNA polymerase III subunit delta [K02340; EC 2.7.7.7]
- HG718_07025: DNA polymerase III subunit delta' [K02341; EC 2.7.7.7]
- dnaQ (HG718_13495): DNA polymerase III subunit epsilon [K02342; EC 2.7.7.7]
- HG718_08195: DNA polymerase III subunit chi [K02339; EC 2.7.7.7]
- ligA (HG718_03295): NAD-dependent DNA ligase LigA [K01972; EC 6.5.1.2]

This pathway is Mismatch repair - Pyruvatibacter mobilis.
KEGG pathway pmob03430
Class: Genetic Information Processing > Replication and repair
